Organism: Bifidobacterium breve 689b
Source: Bifidobacterium_breve_689b_PGDB PathoLogic 1.0 (computationally predicted pathway/genome database)

Reactions in order:
1. glycerone phosphate + NAD(P)H + H+ => sn-glycerol 3-phosphate + NAD(P)+ (EC 1.1.1.94)
   enzyme: Glycerol-3-phosphate dehydrogenase [NAD(P)+], encoded by gpsA (KFKCNJGC_00338)
2. an acyl-CoA + sn-glycerol 3-phosphate => a 2-lysophosphatidate + coenzyme A (EC 2.3.1.15)
   no enzyme is linked to this step in the database
3. an acyl-CoA + a 2-lysophosphatidate => a phosphatidate + coenzyme A (EC 2.3.1.51)
   enzyme: 1-acyl-sn-glycerol-3-phosphate acyltransferase, encoded by plsC (KFKCNJGC_01223)
4. CTP + a phosphatidate + H+ => a CDP-diacylglycerol + diphosphate (EC 2.7.7.41)
   enzyme: Phosphatidate cytidylyltransferase, encoded by cdsA (KFKCNJGC_01135)

Genes (3): gpsA, plsC, cdsA

Pathway name: CDP-diacylglycerol biosynthesis I

Identifier: PWY-5667
Synonyms: CDP-diacylglycerol biosynthesis
Pathway class: CDP-diacylglycerol Biosynthesis
Evidence: computational
